anaerobic energy metabolism (invertebrates, mitochondrial) in Ectocarpus subulatus
Subsystem of phaeogem Ectocarpus subulatus, a genome-scale metabolic model of Ectocarpus subulatus. It holds 7 reactions and 50 genes.

- (S)-malate + NAD+ -> NADH + pyruvate + CO2 in the cytosol. (S)-Malate:NADP+ oxidoreductase(oxaloacetate-decarboxylating), encoded by (EsuBft789_5) or (EsuBft789_2) or (EsuBft71_6) or (EsuBft287_6) or (EsuBft789_6) or (EsuBft789_3) or (EsuBft789_4).
- pyruvate + NAD+ + CoA -> acetyl-CoA + CO2 + NADH in the cytosol. pyruvate:NAD+ 2-oxidoreductase (CoA-acetylating), encoded by (EsuBft34_43) or (EsuBft89_11) or (EsuBft83_8) or (EsuBft486_13).
- (S)-malate <-> fumarate + H2O in the cytosol. (S)-Malate hydro-lyase, encoded by (EsuBft360_6) or (EsuBft1752_2 and EsuBft1752_4 and EsuBft2757_4) or (EsuBft117_10) or (EsuBft1338_3) or (EsuBft1752_5) or (EsuBft360_8) or (EsuBft360_7).
- a rhodoquinol + fumarate -> a rhodoquinone + succinate in the cytosol. RXN-14963, encoded by (EsuBft1820_4) or (EsuBft344_11) or (EsuBft214_25) or (EsuBft58_27) or (EsuBft621_5) or (EsuBft869_5) or (EsuBft869_6) or (EsuBft869_11) or (EsuBft869_10) or (EsuBft1820_5) or (EsuBft869_8) or (EsuBft869_2) or (EsuBft869_12) or (EsuBft869_3) or (EsuBft869_7) or (EsuBft869_9) or (EsuBft869_4).
- succinate + CoA + ATP <-> succinyl-CoA + ADP + phosphate in the cytosol. Succinate:CoA ligase (ADP-forming), encoded by (EsuBft1235_3) or (EsuBft288_14).
- (R)-methylmalonyl-CoA <-> succinyl-CoA in the cytosol. (R)-2-Methyl-3-oxopropanoyl-CoA CoA-carbonylmutase, encoded by EsuBft374_14.
- ATP + propanoyl-CoA + hydrogencarbonate <-> H+ + (S)-methylmalonyl-CoA + phosphate + ADP in the cytosol. Propanoyl-CoA:carbon-dioxide ligase (ADP-forming), encoded by (EsuBft1441_2) or (EsuBft654_4) or (EsuBft481_9) or (EsuBft70_15) or (EsuBft654_6) or (EsuBft654_9) or (EsuBft654_8) or (EsuBft654_5) or (EsuBft70_16) or (EsuBft654_7).